# Thiamine metabolism - Mycoplasmopsis glycophila
KEGG pathway mgly00730
Organism: Mycoplasmopsis glycophila (Prokaryotes > Bacteria > Mycoplasmatota > Mycoplasmopsis)
Genes are placed on KEGG's reference pathway by orthology. The organism may not use every step.
Class: Metabolism > Metabolism of cofactors and vitamins

Reactions
Adenylyl-[sulfur-carrier protein] => Thiocarboxy-[sulfur-carrier protein]. [Enzyme]-S-sulfanylcysteine + Adenylyl-[sulfur-carrier protein] + Reduced acceptor <=> AMP + Thiocarboxy-[sulfur-carrier protein] + [Enzyme]-cysteine + Acceptor (R07461, EC 2.8.1.4). Catalysed by tRNA uracil 4-sulfurtransferase: MCYN0240 (NCTC10194_00372).
Thiamin monophosphate => Thiamine. Thiamin monophosphate + H2O <=> Thiamine + Orthophosphate (R02135, EC 3.1.3.100). Catalysed by ribosome biogenesis GTPase / thiamine phosphate phosphatase: engC_2 (NCTC10194_00281).
Thiamin diphosphate => Thiamin monophosphate. Thiamin diphosphate + H2O <=> Thiamin monophosphate + Orthophosphate (R00615, EC 3.6.1.-). Catalysed by ribosome biogenesis GTPase / thiamine phosphate phosphatase: engC_2.
Thiamin diphosphate => Thiamin triphosphate. Thiamin diphosphate + ADP <=> Thiamin triphosphate + AMP (R11319, EC 2.7.4.3). Catalysed by adenylate kinase: MCYN0050 (NCTC10194_00633).
